Histidine metabolism in Halobacteroides halobius DSM 5150
Subsystem of EMBL GEMs Halobacteroides halobius DSM 5150, a genome-scale metabolic model of Halobacteroides halobius DSM 5150. It holds 9 reactions and 9 genes.
The model file names no subsystems; reactions are grouped by the subsystem or pathway that their identifiers have in BiGG, VMH, KEGG or MetaCyc, so a group may be only a fragment of its pathway.

1. Histidinol-phosphatase, EC 3.1.3.15
   H2O + L-Histidinol phosphate → L-Histidinol + Phosphate  (cytosol)
   Genes: WP_015326100.1

2. Histidinol dehydrogenase, EC 1.1.1.23
   H2O + L-Histidinol + 2 NAD+ → 3 H+ + L-Histidine + 2 NADH  (cytosol)
   Genes: WP_015326676.1

3. Phosphoribosylpyrophosphate synthetase, EC 2.7.6.1
   ATP + Alpha-D-Ribose 5-phosphate ⇌ AMP + H+ + 5-Phospho-alpha-D-ribose 1-diphosphate  (cytosol)
   Genes: WP_015325847.1

4. ATP phosphoribosyltransferase, EC 2.4.2.17
   ATP + 5-Phospho-alpha-D-ribose 1-diphosphate → Diphosphate + 1-(5-Phosphoribosyl)-ATP  (cytosol)
   Genes: WP_015326675.1

5. Phosphoribosyl-ATP pyrophosphatase, EC 3.6.1.31
   H2O + 1-(5-Phosphoribosyl)-ATP → H+ + Diphosphate + 1-(5-Phosphoribosyl)-AMP  (cytosol)
   Genes: WP_015326681.1

6. Phosphoribosyl-AMP cyclohydrolase, EC 3.5.4.19
   H2O + 1-(5-Phosphoribosyl)-AMP → 1-(5-Phosphoribosyl)-5-[(5-phosphoribosylamino)methylideneamino]imidazole-4-carboxamide  (cytosol)
   Genes: WP_015326681.1

7. 1-(5-phosphoribosyl)-5-[(5-phosphoribosylamino)methylideneamino)imidazole-4-carboxamide isomerase, EC 5.3.1.16
   1-(5-Phosphoribosyl)-5-[(5-phosphoribosylamino)methylideneamino]imidazole-4-carboxamide ⇌ 5-[(5-phospho-1-deoxyribulos-1-ylamino)methylideneamino]-1-(5-phosphoribosyl)imidazole-4-carboxamide  (cytosol)
   Genes: WP_015326679.1

8. Imidazole-glycerol-3-phosphate synthase, EC 4.1.3.-
   L-Glutamine + 5-[(5-phospho-1-deoxyribulos-1-ylamino)methylideneamino]-1-(5-phosphoribosyl)imidazole-4-carboxamide → 5-Amino-1-(5-Phospho-D-ribosyl)imidazole-4-carboxamide + D-erythro-1-(Imidazol-4-yl)glycerol 3-phosphate + L-Glutamate + H+  (cytosol)
   Genes: WP_015326680.1 or (WP_015326678.1 and WP_015326680.1)

9. Imidazoleglycerol-phosphate dehydratase, EC 4.2.1.19
   D-erythro-1-(Imidazol-4-yl)glycerol 3-phosphate → H2O + 3-(Imidazol-4-yl)-2-oxopropyl phosphate  (cytosol)
   Genes: WP_015326677.1

Genes: WP_015326675.1, WP_015326676.1, WP_015326100.1, WP_015326680.1, WP_015326678.1, WP_015326677.1, WP_015326681.1, WP_015326679.1, WP_015325847.1